Organism: Glycine max
Source: MapMan bin assignment (PLAZA 5.0)

Genes assigned to this bin (2):
- LOC100798331 (replication factor C subunit 2)
- LOC100788329 (replication factor C subunit 2)

MapMan bin: Cell cycle organisation > DNA replication > elongation > DNA-tracking platform > PCNA sliding clamp loader complex > component RFC4
Identifier: 13.2.3.4.2.4
Parent bin: Cell cycle organisation > DNA replication > elongation > DNA-tracking platform > PCNA sliding clamp loader complex
